Dafachronic acid biosynthesis in Oncorhynchus tshawytscha

Class: Steroid hormone biosynthesis. Proteins placed by automatic annotation (unreviewed entries).

Member: cholesterol 7-desaturase (EC 1.14.19.21). Genes: zgc:92275 (A0A8C8C7M8)
  cholesterol + NADPH + O2 + H(+) = 7-dehydrocholesterol + NADP(+) + 2 H2O [RHEA:45024]
  cholesterol + NADH + O2 + H(+) = 7-dehydrocholesterol + NAD(+) + 2 H2O [RHEA:51644]
